Regulon: LOC101512638 targets (part 1 of 3)
Species: Cicer arietinum
Database: PlantRegMap
Product: transcription factor IIIA
Method: promoter scan with the factor's binding motif, no further support

Genes with the motif in their promoter (4688):
LOC101509771, LOC101507240, LOC101510047, LOC101514241, LOC101515338, LOC101504793, LOC101513832, LOC101504940, LOC101511891, LOC101513493, LOC101495873, LOC101500185, LOC101491263, LOC101501781, LOC101493015, LOC101494324, LOC101501689, LOC101494887, LOC101488730, LOC101497068, LOC101492493, LOC101497125, LOC101512742, LOC101514377, LOC101494741,
LOC101508905, LOC101488640, LOC101508052, LOC101505117, LOC105851523, LOC101492425, LOC105851932, LOC101506973, LOC101498443, LOC101497826, LOC105851329, LOC101492989, LOC101491392, LOC101491528, LOC101494385, LOC101492910, LOC101514283, LOC101501230, LOC101507200, LOC101506039, LOC101495618, LOC101503215, LOC101495187, LOC101507653, LOC101501518,
LOC101490892, LOC101502990, LOC101492890, LOC101493336, LOC101494914, LOC105851316, LOC105851357, LOC101497628, LOC101503206, LOC101502518, LOC101497087, LOC101505991, LOC101512748, LOC101506585, LOC105851780, LOC101509166, LOC101492076, LOC101511749, LOC101504704, LOC101491599, LOC101492274, LOC101514792, LOC105852995, LOC101494448, LOC101493068,
LOC101496642, LOC101500927, LOC101490818, LOC105852429, LOC101490988, LOC101500744, LOC101501084, LOC101494020, LOC101501373, LOC105852721, LOC101515378, LOC101499338, LOC101499986, LOC101490215, LOC101498553, LOC101498424, LOC101501022, LOC101504995, LOC101514090, LOC101495229, LOC101499852, LOC101495347, LOC101497569, LOC101505939, LOC101501668,
LOC101496165, LOC101507468, LOC101488783, LOC101494111, LOC105853126, LOC105852328, LOC101491582, LOC101512915, LOC101490377, LOC101489429, LOC105851285, LOC101502361, LOC101491622, LOC101500700, LOC101508208, LOC101496310, LOC101496274, LOC101499023, LOC101514887, LOC101507593, LOC101488622, LOC105851422, LOC105851070, LOC101503521, LOC101509115,
LOC101496181, LOC101505218, LOC101502580, LOC101499260, LOC101513101, LOC101497747, LOC101493202, LOC101498784, LOC101493349, LOC101512004, LOC101493948, LOC101504855, LOC101499698, LOC101498193, LOC101489025, LOC105851728, LOC101495704, LOC101515456, LOC101495038, LOC101515134, LOC101491102, LOC101492229, LOC101493214, LOC105852798, LOC101492525,
LOC101491452, LOC101499136, LOC101502457, LOC101502688, LOC105852783, LOC101496985, LOC101511057, LOC101501956, LOC101502288, LOC101501601, LOC101504622, LOC101496542, LOC101502517, LOC101493225, LOC101488415, LOC101494332, LOC101498202, LOC105852197, LOC105852297, LOC101495225, LOC101511992, LOC101515304, LOC101490824, LOC105852081, LOC105851751,
LOC101499280, LOC101493255, LOC101513220, LOC101502745, LOC101489436, LOC101505835, LOC101504798, LOC101496287, LOC101506876, LOC101496726, LOC101505070, LOC101498897, LOC101499987, LOC105852819, LOC101499425, LOC101506457, LOC101515403, LOC105852110, LOC101497641, LOC101508836, LOC101488990, LOC101491332, LOC101514971, LOC101503719, LOC101505010,
LOC101492787, LOC101489767, LOC101508008, LOC101489824, LOC101508900, LOC101504356, LOC101504861, LOC101494222, LOC101510259, LOC101503584, LOC101490821, LOC101500537, LOC101514984, LOC101501273, LOC105852974, LOC101500344, LOC101507012, LOC101496530, LOC101492763, LOC101514701, LOC101496164, LOC101515562, LOC101512169, LOC101508553, LOC101515381,
LOC101492166, LOC101505672, LOC105851604, LOC101493489, LOC101505434, LOC101497608, LOC101501322, LOC101497403, LOC101494614, LOC101514929, LOC101509689, LOC101515272, LOC101502752, LOC105851085, LOC101491991, LOC101494291, LOC101493929, TRNAL-UAG, LOC101506303, LOC101509877, LOC101508666, LOC101507845, LOC101492483, LOC101491901, LOC101500219,
LOC101496511, LOC101499197, LOC101488379, LOC101494261, LOC101493307, LOC101490083, LOC101495871, LOC101511498, LOC101496374, LOC101489400, LOC101490944, LOC101508635, LOC101509279, LOC101501180, LOC101498178, LOC101513252, LOC101496438, LOC101500028, LOC101511430, LOC101496501, LOC101490543, LOC101503326, LOC101513653, LOC101491072, LOC101496628,
LOC101508447, LOC101500748, LOC101515384, LOC101494359, LOC101512719, LOC101491483, LOC101510389, LOC101502383, LOC105851762, LOC101491041, LOC101507133, LOC105852139, LOC105852101, LOC101499395, LOC101494073, LOC101490721, LOC101488706, LOC101508480, LOC101512516, LOC101512467, LOC101514474, LOC101513410, LOC101515402, LOC101515347, LOC101504176,
LOC101504600, LOC101489632, LOC101515315, LOC101506574, LOC101497761, LOC101492644, LOC101501379, LOC101508972, LOC101492153, LOC105851775, LOC101494983, LOC101498756, LOC101496197, LOC101508450, LOC101489086, LOC101499887, LOC101514872, LOC101511218, LOC101503785, LOC101505418, LOC105852127, LOC101499109, LOC105852095, LOC101503177, LOC101512732,
LOC101497294, LOC101506076, LOC101498717, LOC105851515, LOC101503620, LOC101494278, LOC101513467, LOC101496196, LOC105852299, LOC101501299, LOC101489463, LOC101498846, LOC101505226, LOC101493093, LOC101492431, LOC101499692, LOC101490301, LOC101489319, LOC101512886, LOC101514823, LOC101514413, LOC101511108, LOC101510859, LOC101496556, LOC105852638,
LOC101508457, LOC101508938, LOC101492048, LOC101500982, LOC101495647, LOC101495228, LOC105852601, LOC101489854, LOC101502792, LOC101510241, LOC101507704, LOC101493974, LOC101501879, LOC101497282, LOC101497665, LOC101496202, LOC101511772, LOC101512818, LOC101496261, LOC101500312, LOC101506126, LOC101491401, LOC101514924, LOC101490411, LOC101498545,
LOC101515446, LOC101505632, LOC101502914, LOC101497410, LOC101506903, LOC101489140, LOC101491705, LOC101508310, LOC101513858, LOC101504308, LOC101493508, LOC101497374, LOC101494117, LOC101494161, LOC101489949, LOC105852317, LOC101505411, LOC101495585, LOC101496034, LOC101503438, LOC101505867, LOC101509754, LOC101498481, LOC101503329, LOC101495602,
LOC101514743, LOC101499927, LOC101497920, LOC101515482, LOC101488582, LOC101500768, LOC101488507, LOC101492909, LOC101507841, LOC101498457, LOC101493054, LOC101506927, LOC105851193, LOC101493590, LOC101503835, LOC101514355, LOC101499531, LOC101513969, LOC101508788, LOC101501236, LOC101498579, LOC101507269, LOC101488467, LOC101498677, LOC101506571,
LOC101511681, LOC101498924, LOC101512990, LOC101503137, LOC101511713, LOC101506206, LOC101502151, LOC101509019, LOC101493384, LOC101510963, LOC101490982, LOC101515750, LOC105853036, LOC101502651, LOC101498635, LOC101503735, LOC105851823, LOC101488729, LOC101505126, LOC101502879, LOC101506966, LOC101508243, LOC101512426, LOC101490929, LOC101515238,
LOC101500690, LOC105851989, LOC101490191, LOC101508352, LOC101491690, LOC101513647, LOC101497785, LOC105852739, LOC101498490, LOC105851607, LOC101502674, LOC105851434, LOC101506170, LOC101509183, LOC101510247, LOC101492032, LOC101493235, LOC101489366, LOC101490955, LOC101511925, LOC101506507, LOC101493934, LOC101507543, LOC101515698, LOC101509998,
LOC101502331, LOC101503520, LOC101511432, LOC101500123, LOC101501515, LOC101500197, LOC101503264, LOC101499469, LOC101488974, LOC101495994, LOC101490972, LOC101488429, LOC101496142, LOC101489317, LOC101509109, LOC101502871, LOC101491998, LOC101493903, LOC101508306, LOC101496987, LOC101491866, LOC101491199, LOC101488747, LOC101504811, LOC101505609,
LOC101510028, LOC101495081, LOC101497682, LOC105853057, LOC101500329, LOC101514807, LOC101489644, LOC101488888, LOC101504443, LOC101503402, LOC101507284, LOC101493905, LOC105851506, LOC101499504, LOC101502415, LOC101497309, LOC101512612, LOC101514789, LOC101491390, LOC101489557, LOC101488883, LOC105853042, LOC101492566, LOC101505098, LOC105851910,
LOC101502542, LOC101493886, LOC101507580, LOC101497266, LOC101507674, LOC105852990, LOC101508577, LOC101499767, LOC101513393, LOC101511993, LOC101511619, LOC105851158, LOC101492957, LOC101492341, LOC101494311, LOC101496715, LOC101507510, LOC105851439, LOC101512505, LOC101488489, LOC101514019, LOC101511219, LOC101510061, LOC105852757, LOC101490610,
LOC105852336, LOC101513223, LOC101501239, LOC101503683, LOC101509822, LOC101502934, LOC101503255, LOC101505498, LOC101500657, LOC101513578, LOC101509072, LOC101507486, LOC101509608, LOC101513890, LOC101492545, LOC101491553, LOC105852673, LOC101513279, LOC101489896, LOC101496770, LOC101497566, LOC101514079, LOC101512127, LOC101514745, LOC101512659,
LOC101502598, LOC101498632, LOC101497921, LOC105851962, LOC101507956, LOC105851791, LOC101505107, LOC101513920, LOC101504326, LOC101509717, LOC101494476, LOC101514386, LOC101498275, LOC101512963, LOC101489861, LOC101506141, LOC101502778, LOC101509703, LOC105852516, LOC101503918, LOC101496652, LOC101506568, LOC101502852, LOC101507287, LOC101488971,
LOC101497688, LOC101496629, LOC101498965, LOC101494561, LOC101494373, LOC101493866, LOC101498265, LOC101507009, LOC101497574, LOC101497143, LOC105852750, LOC105852390, LOC101513679, LOC101501499, LOC105852242, LOC101504016, LOC101498602, LOC101492738, LOC101498135, LOC101511628, LOC101509242, LOC101492682, LOC101505732, LOC101498790, LOC101493213,
LOC101502748, LOC101499949, LOC101493996, LOC101493517, LOC101511401, LOC101505073, LOC101489412, LOC101507089, LOC101512642, LOC101504164, LOC101510610, LOC101508315, LOC101500783, LOC101506135, LOC101495359, LOC101508766, LOC105852927, LOC101489768, LOC101513986, LOC101514988, LOC101513956, LOC105851797, LOC101504351, LOC101489605, LOC101497653,
LOC101500873, LOC101498519, LOC101499088, LOC101494664, LOC101504185, LOC101491260, LOC101511829, LOC105851234, LOC101488864, LOC101488621, LOC101501231, LOC105851156, LOC101489093, LOC101493851, LOC101513225, LOC101498442, LOC101491403, LOC101498337, LOC101504413, LOC101505454, LOC101493096, LOC101514381, LOC101499809, LOC101506274, LOC101504807,
LOC101510900, LOC101488484, LOC101492789, LOC101508088, LOC101503839, LOC101494635, LOC101495540, LOC101495005, LOC101496935, LOC101490164, LOC101501702, LOC101509519, LOC101493436, LOC101497580, LOC101488276, LOC101508486, LOC101511206, LOC101503656, LOC101511655, LOC101508648, LOC101491895, LOC101493587, LOC101512936, LOC101511597, LOC101505880,
LOC101513191, LOC101503289, LOC101500924, LOC105851652, LOC101506858, LOC101496531, LOC101488922, LOC101504067, LOC101507542, LOC101490352, LOC101494545, LOC105851712, LOC101515621, LOC101504673, LOC105851615, LOC101494963, LOC101513084, LOC101510768, LOC101507929, LOC101498593, LOC101488605, LOC101507160, LOC101506720, LOC101511384, LOC105852178,
LOC101503578, LOC101511393, LOC101497517, LOC101492931, LOC101512758, LOC101504499, LOC105851235, LOC101515217, LOC101509831, LOC101512350, LOC101496032, LOC101506487, LOC101515034, LOC105851200, LOC101499515, UGT89D5, LOC101514203, LOC101510121, LOC101491710, LOC101513886, LOC101493954, LOC105851855, LOC101508967, LOC101507710, LOC101515071,
LOC101493454, LOC101514346, LOC101514275, LOC101499450, LOC101492434, LOC101511043, LOC101489122, LOC101494510, LOC101499007, LOC101499300, LOC101515613, LOC101491703, LOC101490046, LOC101504527, LOC101499879, LOC101496277, LOC105852082, LOC101512959, petN, LOC105851558, LOC101508540, LOC101514654, LOC105851942, LOC101495236, LOC101496233,
LOC101489346, LOC101512118, LOC101498888, LOC105852964, LOC101513912, LOC101492307, LOC101495291, LOC101508228, PAD1, TRNAS-GCU, LOC101500678, LOC101505890, LOC101515087, LOC101513228, LOC101512064, LOC101498420, LOC101499462, LOC101502723, LOC101501445, LOC101498534, LOC101495369, LOC101509315, LOC101509678, LOC101500639, LOC101500243,
LOC101509842, LOC101508249, LOC101506531, LOC105851308, LOC101506087, LOC101509889, LOC101503043, LOC101488846, LOC101509601, LOC101509241, LOC101492404, LOC105852778, LOC101499944, LOC101492880, LOC101489696, LOC101504630, LOC101497067, LOC101498634, LOC101514581, LOC101498652, LOC105851692, LOC101501545, LOC101500711, LOC101493309, LOC101508535,
LOC101513871, LOC101502220, LOC101508586, LOC101510776, LOC101507120, LOC101499200, LOC101512099, LOC101503637, LOC101505185, LOC101509278, LOC101508689, LOC105851211, LOC101496926, LOC101493701, LOC101491562, LOC101492021, LOC101493697, LOC101493973, LOC101510480, LOC101501537, LOC101507091, LOC101504165, LOC101509637, LOC105852468, LOC101492015,
LOC101499577, LOC101505953, LOC101499231, LOC101510008, LOC101513036, LOC101505045, LOC101505079, LOC101510736, LOC101512470, LOC105851474, LOC101507354, LOC101510254, LOC101493166, LOC101497207, LOC101505034, LOC101488565, LOC101499466, LOC105851317, LOC101514939, LOC101510509, LOC101504804, LOC101490964, LOC101508199, LOC101507925, LOC101495868,
LOC101490589, LOC101502686, LOC101495503, LOC101506689, LOC101493112, LOC101514927, LOC105851135, LOC101488916, LOC101511787, LOC105852843, LOC101510048, LOC101493955, LOC101500559, LOC105852805, LOC101509471, LOC101515772, LOC101489233, LOC101488525, LOC101495266, LOC101498801, LOC101495401, LOC101504480, LOC101497657, LOC101514027, LOC101497215,
LOC101509720, LOC101509207, LOC101494937, LOC101511653, LOC101504183, LOC105851485, LOC101506198, LOC101488221, LOC101504152, LOC101511202, LOC101515508, LOC101508709, LOC101502174, LOC101498018, LOC101512955, LOC101511036, LOC101488654, LOC101501082, LOC101493753, LOC101492550, LOC101510382, LOC101497395, LOC101500789, LOC101488252, LOC101504437,
LOC101502712, LOC101511551, LOC105851624, LOC101513948, LOC101500955, LOC105852157, LOC101513518, LOC101502607, LOC101515021, LOC101513050, LOC101498831, LOC101513765, LOC101500721, LOC101505084, LOC101490270, LOC101506655, LOC101490781, LOC101503909, LOC101497362, LOC101499157, LOC101502081, LOC101506791, LOC105851665, LOC101497852, LOC101508829,
LOC101507163, LOC101515471, LOC101504575, LOC101497234, LOC101508780, LOC101497548, LOC101515555, LOC105852560, LOC101505469, LOC101491841, LOC101506545, LOC105851267, LOC101502271, LOC101493787, LOC101504199, LOC101491995, LOC101489922, LOC101514965, LOC101502088, LOC101505699, LOC101489073, LOC101509959, LOC101513374, LOC101503974, LOC105851948,
LOC101502540, LOC105852844, LOC101488784, LOC105852294, LOC101511798, LOC101488500, LOC101489123, LOC101493398, LOC101490401, LOC101511641, LOC101488718, LOC101509424, LOC101491558, LOC101501739, LOC101500762, LOC101495006, LOC101497236, LOC101492187, LOC101511244, LOC101495976, LOC101497755, LOC101493796, LOC105852762, LOC101492305, LOC105851052,
LOC101490068, LOC101499605, LOC105852823, LOC101488459, LOC101514036, LOC101494424, LOC101499279, LOC101506306, LOC105851378, LOC101508483, LOC101499401, LOC105852337, LOC101498146, LOC101507296, LOC101492552, LOC101505622, LOC101509086, LOC101510888, LOC101499954, LOC101514595, LOC101503223, LOC101497950, LOC101495798, LOC101507858, LOC101492872,
LOC105852752, LOC101504619, LOC101492143, LOC101511839, LOC101493760, LOC101499710, LOC105852268, LOC101492029, LOC101491105, LOC101494223, LOC101495802, LOC101501170, LOC105851203, LOC101508918, LOC101501895, LOC101504964, LOC101503739, LOC105851871, LOC105852801, LOC101499055, LOC101493337, LOC101499339, LOC101507912, LOC101514140, LOC101491584,
LOC101501091, LOC101509661, LOC101509660, LOC101493728, LOC101492666, LOC101489143, LOC101502190, LOC101496454, LOC101507479, LOC101500588, LOC105852243, LOC101498878, LOC101491897, LOC101496327, LOC105851777, LOC101501376, LOC101506772, LOC101495763, LOC105852087, LOC101490965, LOC101503880, LOC101502995, LOC101510884, LOC105852070, LOC101499864,
LOC101497318, LOC101503379, LOC101507556, LOC101508914, LOC101512020, LOC101499220, LOC101500330, LOC101506730, LOC101506506, LOC101504196, LOC101490594, LOC101501225, LOC101493636, LOC101510879, LOC101513317, LOC101504517, LOC101488263, LOC101492743, LOC105852041, LOC101515138, LOC101499659, LOC101507883, LOC101497423, LOC101495594, LOC101515722,
LOC101489007, LOC101507921, LOC101492184, LOC101496822, LOC101505725, LOC101515455, LOC105851620, LOC101496964, LOC101514576, LOC101514507, LOC101501569, LOC101492141, LOC101499031, LOC101515757, LOC101515630, LOC101507847, LOC101489011, LOC101489039, LOC101498684, LOC101508031, LOC101492368, LOC101513173, LOC101513793, LOC101509755, LOC101490770,
LOC101506112, LOC105852755, LOC101490505, LOC101503925, LOC101491928, LOC101488873, LOC101490520, LOC101489991, LOC101506908, LOC101490976, LOC101499163, LOC101504751, LOC105852724, LOC101511691, LOC101491781, LOC101495788, LOC101499654, LOC101513311, LOC101495653, LOC101497632, LOC101501797, LOC105853098, LOC101495390, LOC101488736, LOC101502066,
LOC101503182, LOC101513515, LOC101491449, LOC101502443, LOC101494235, LOC101506913, LOC105851101, LOC101494573, LOC101510381, LOC101504126, LOC101503927, LOC101490474, LOC101507663, LOC105852398, LOC101492116, LOC101502927, LOC101490259, LOC101504128, LOC101488663, LOC101502848, LOC101501955, LOC101506989, LOC105852319, LOC101503888, LOC101512784,
LOC101496012, LOC101511153, LOC101489214, LOC101511439, LOC101507385, LOC101503760, LOC101501102, LOC105853086, LOC101490598, LOC101514054, LOC101494766, LOC101494139, LOC101489043, LOC105851117, LOC101513658, LOC101496766, LOC101490501, LOC101508897, LOC101489614, LOC101490576, LOC101506544, LOC105852092, LOC101513371, LOC101510958, LOC105852768,
LOC101505007, LOC101503008, LOC101495754, LOC101501645, LOC101515257, LOC101506663, LOC101511980, LOC101503956, LOC101490904, LOC101496520, LOC101496097, LOC101500612, LOC101501946, LOC101512176, LOC101514553, LOC101512638, LOC105852748, LOC101511415, LOC101501523, LOC101492940, LOC101513758, LOC101503991, LOC101501608, LOC101507434, LOC101496847,
LOC101513486, LOC101514388, LOC105853059, LOC101488637, LOC105851106, LOC101495565, LOC101492690, LOC101498172, LOC101493069, LOC101491782, LOC101508835, LOC101494069, LOC101493689, LOC101508319, LOC101490745, LOC101508509, LOC101491498, LOC101502064, LOC101504371, LOC101495951, LOC101510956, LOC101498979, LOC101499100, LOC101513204, LOC101493916,
LOC101507027, LOC101489477, LOC101497051, LOC101505487, LOC101488710, LOC101509228, LOC101496084, LOC101489810, LOC101493777, LOC101488329, LOC101496313, LOC105853026, LOC101493375, LOC101489489, LOC101509635, LOC101507744, LOC101503313, LOC101508824, LOC101506334, LOC101489855, LOC105852099, LOC101494807, LOC105851440, LOC105851313, LOC101515307,
LOC105852979, LOC101494093, LOC101510430, LOC101509260, LOC101512507, LOC101506941, LOC101495909, LOC105852503, LOC101497387, LOC101491285, LOC101515559, LOC101496568, LOC101513379, LOC101488317, LOC105852413, LOC101503954, LOC101502370, LOC105853017, LOC101509159, LOC101512600, LOC101504554, LOC101500059, LOC105852308, LOC101502844, LOC105851993,
LOC101511259, LOC101491160, LOC101499996, LOC101498272, LOC101492528, LOC101511885, LOC101515165, LOC101493287, LOC101488699, LOC101488636, LOC101504846, LOC101509643, LOC101510294, LOC101501464, LOC101496383, LOC101502774, LOC101513685, LOC101494184, LOC105852221, LOC101501724, LOC101499846, LOC105852514, LOC101504328, LOC101490009, LOC101496560,
LOC101515182, LOC101515470, LOC101507402, LOC101510037, LOC101500279, LOC101493476, LOC101501167, LOC105852143, LOC101497559, LOC101506911, LOC101498033, LOC101496050, LOC101505048, LOC101508467, LOC101497186, LOC101503790, UGT73P7, LOC101512282, LOC101500166, LOC101507295, LOC101513632, LOC101509856, LOC101500652, LOC101499607, LOC101507889,
LOC101492514, LOC101488562, LOC101509548, LOC101501535, LOC101514678, LOC101489416, LOC101496240, LOC101513569, LOC101501337, LOC101501164, LOC101491756, LOC101503546, LOC101499764, LOC101498355, LOC101500411, LOC101500077, LOC105852935, LOC101496294, LOC101489076, LOC101496201, LOC105851392, LOC101501849, LOC101491832, LOC105852941, LOC101512530,
LOC101493263, LOC105851535, LOC101495775, LOC105851397, LOC101493185, LOC101505614, LOC101495512, LOC101512509, LOC101495115, LOC101488576, LOC101492527, LOC101512815, LOC101506420, UGT84F2, LOC101508481, LOC101510494, LOC101493111, LOC101488708, LOC105852069, LOC101496462, LOC101512552, LOC101505426, LOC101491292, LOC101496824, LOC101505999,
LOC101502859, LOC101510473, LOC101506917, LOC101496445, LOC105851288, LOC101498668, LOC101488818, LOC105851477, LOC101500980, LOC101496077, LOC101506121, LOC101499212, LOC101488282, LOC101511180, LOC101508162, LOC101501314, LOC101500782, LOC101494745, LOC101494527, LOC101507985, LOC101496955, LOC101498908, LOC105852540, LOC101495825, LOC101498624,
LOC101507748, LOC101498989, LOC101498479, LOC105852341, LOC101507960, LOC101510727, LOC101508964, LOC105852291, LOC101502949, LOC101505581, LOC101513590, LOC101503161, LOC101512408, LOC101500778, LOC101490460, LOC101494882, LOC101492252, LOC101493615, LOC101514747, LOC101501105, TRNAT-UGU, LOC101511280, LOC101499331, LOC101511754, LOC105851805,
LOC101510322, LOC101510531, LOC101495219, LOC101498777, LOC101498497, LOC101493834, LOC101495542, LOC101497515, LOC101489891, LOC101495442, LOC101504448, LOC101501024, LOC101513083, LOC101498101, LOC101504450, LOC101504274, LOC101502776, LOC101493871, LOC101501433, LOC101490525, LOC101491306, LOC101504190, LOC101512155, LOC101503611, LOC101498198,
LOC101504384, LOC101514810, LOC101499765, LOC101497059, LOC101505289, LOC101513517, LOC101488238, LOC101503627, RPL24, LOC101490643, LOC101497962, LOC101497473, LOC101490208, LOC101505304, LOC105852613, LOC101499880, LOC101507998, LOC101502193, LOC101506148, LOC101491936, LOC101492227, LOC101495609, LOC101506200, LOC101491482, LOC101515727,
LOC101500427, LOC101497721, LOC101501860, LOC101499636, LOC101494905, LOC101495287, LOC105851813, LOC101510612, LOC101499467, LOC101502612, LOC101515501, LOC101494833, LOC101490833, LOC101514618, LOC101507756, LOC101504634, LOC101495257, LOC101493981, LOC101509199, LOC101503538, LOC105852088, LOC101499690, LOC101507712, LOC101515725, LOC101509169,
LOC101495106, LOC101496513, LOC101508173, LOC101489640, LOC101505861, LOC101505322, LOC101511834, LOC101490448, LOC101497550, LOC101508166, LOC101495344, LOC101494567, LOC101494767, LOC101506654, LOC101497735, LOC101504747, LOC105852719, LOC105851233, LOC101492556, LOC101502003, LOC101498177, LOC101502883, LOC101492914, LOC101493880, LOC101494512,
LOC101501290, LOC101498082, LOC101497829, LOC101490846, LOC101513814, LOC101490719, LOC101494158, LOC101514065, LOC101497870, LOC105852160, LOC101498377, LOC101510591, LOC101497840, LOC101509952, LOC101503286, LOC101511501, LOC101495935, LOC101498269, LOC101493531, LOC101502798, LOC101491594, LOC101495701, LOC101509590, LOC101495300, LOC101493027
